Organism: Helicobacter felis ATCC 49179. Proteins placed by automatic annotation (unreviewed entries).

Sub-pathway: FAD from FMN
Step 1 of 1: FAD synthase (EC 2.7.7.2); riboflavin kinase (EC 2.7.1.26). Genes: ribF (Hfelis_11300, E7A8T3)
  FMN + ATP + H(+) = FAD + diphosphate [RHEA:17237]
  riboflavin + ATP = FMN + ADP + H(+) [RHEA:14357]

Pathway: FAD biosynthesis (cofactor biosynthesis) in Helicobacter felis ATCC 49179.
